Organism: Haloplanus rubicundus. Proteins placed by automatic annotation (unreviewed entries).

Sub-pathway: menaquinol from 1,4-dihydroxy-2-naphthoate
Step 1 of 2: 1,4-dihydroxy-2-naphthoate polyprenyltransferase (EC 2.5.1.74). Genes: menA (DU500_12895, A0A345E4X4)
  an all-trans-polyprenyl diphosphate + 1,4-dihydroxy-2-naphthoate + H(+) = a 2-demethylmenaquinol + CO2 + diphosphate [RHEA:26478]

Not placed at a step:
Member: o-succinylbenzoate synthase (EC 4.2.1.113). Genes: menC (DU500_12900, A0A345EEM5)
  (1R,6R)-6-hydroxy-2-succinyl-cyclohexa-2,4-diene-1-carboxylate = 2-succinylbenzoate + H2O [RHEA:10196]
Member: 2-succinyl-5-enolpyruvyl-6-hydroxy-3-cyclohexene-1-carboxylic-acid synthase (EC 2.2.1.9). Genes: menD (DU500_12870, A0A345E4W9)
  isochorismate + 2-oxoglutarate + H(+) = 5-enolpyruvoyl-6-hydroxy-2-succinyl-cyclohex-3-ene-1-carboxylate + CO2 [RHEA:25593]
Member: 1,4-dihydroxy-2-naphthoyl-CoA synthase (EC 4.1.3.36). Genes: menB (DU500_12880, A0A345E4X1)
  2-succinylbenzoyl-CoA + H(+) = 1,4-dihydroxy-2-naphthoyl-CoA + H2O [RHEA:26562]

Pathway: menaquinone biosynthesis (quinol/quinone metabolism) in Haloplanus rubicundus.
